Organism: Erigeron canadensis
Source: MapMan bin assignment (PLAZA 5.0)

Deoxyuridine triphosphatase (1):
ECA246G2445

Deoxyguanidine triphosphatase (1):
ECA233G4670

MapMan bin: Nucleotide metabolism > deoxynucleotides > catabolism
Identifier: 6.3.3
Parent bin: Nucleotide metabolism > deoxynucleotides
Child terms with annotated genes: Nucleotide metabolism > deoxynucleotides > catabolism > deoxyuridine triphosphatase (DUT) (1); Nucleotide metabolism > deoxynucleotides > catabolism > deoxyguanidine triphosphatase (VEN4) (1)
